Ligases: forming carbon-sulfur bonds (EC 6.2) in the metabolic network rhea_THET8 of Thermus thermophilus (strain ATCC 27634 / DSM 579 / HB8)

- long-chain-fatty-acid--CoA ligase: diphosphate + AMP + a long-chain fatty acyl-CoA <=> CoA + ATP + a long-chain fatty acid [generic compartment 1]. Genes: TTH_RS03135. EC 6.2.1.3
- acetate--CoA ligase: acetyl-CoA + diphosphate + AMP <=> CoA + ATP + acetate [generic compartment 1]. Genes: acs. EC 6.2.1.1
- long-chain-fatty-acid--CoA ligase: tetradecanoyl-CoA + diphosphate + AMP <=> CoA + ATP + tetradecanoate [generic compartment 1]. Genes: TTH_RS03135. EC 6.2.1.3
- long-chain-fatty-acid--CoA ligase: hexadecanoate + CoA + ATP <=> hexadecanoyl-CoA + diphosphate + AMP [generic compartment 1]. Genes: TTH_RS03135. EC 6.2.1.3
